Organism: Blautia hansenii DSM 20583, genome GCF_002222595.2 (Clostridia); 2 of 4 orthologous groups of one pathway present.

- SerA, Phosphoglycerate dehydrogenase (COG0111; EC 1.1.1.95): CGC63_RS08410 (WP_003021174.1, 313 aa), CGC63_RS09055 (WP_003020870.1, 387 aa)
- SerC, Phosphoserine aminotransferase (COG1932; EC 2.6.1.52): CGC63_RS09060 (WP_003020868.1, 363 aa)
Not found in this genome: SerB (COG0560), GlyA (COG0112)

Pathway or system: Serine biosynthesis.
